MapMan bin: Cellular respiration > oxidative phosphorylation > ATP synthase complex > membrane MF0 subcomplex > subunit g
Species: Pisum sativum
Database: MapMan bin assignment (PLAZA 5.0)
Identifier: 2.4.6.1.5
Parent bin: Cellular respiration > oxidative phosphorylation > ATP synthase complex > membrane MF0 subcomplex

Genes assigned to this bin (3):
- Psat5g294200
- Psat7g018960
- Psat7g019000
